Peroxisome - Actinopolyspora erythraea
KEGG pathway aey04146
Organism: Actinopolyspora erythraea (Prokaryotes > Bacteria > Actinomycetota > Actinopolyspora)
Genes are placed on KEGG's reference pathway by orthology. The organism may not use every step.
Only part of this genome's gene assignments is listed here.
Class: Cellular Processes > Transport and catabolism

## Genes
CDG81_19235: isocitrate dehydrogenase (NADP(+)) [K00031; EC 1.1.1.42]
CDG81_07405: hypothetical protein [K00232; EC 1.3.3.6]
CDG81_17075: hypothetical protein [K00232; EC 1.3.3.6]
CDG81_22980: acyl-CoA oxidase [K00232; EC 1.3.3.6]
CDG81_18755: FAD-binding oxidoreductase [K00803; EC 2.5.1.26]
CDG81_03855: hydroxymethylglutaryl-CoA lyase [K01640; EC 4.1.3.4]
CDG81_08205: long-chain fatty acid--CoA ligase [K01897; EC 6.2.1.3]
CDG81_08780: acyl-CoA synthetase [K01897; EC 6.2.1.3]
CDG81_16190: long-chain fatty acid--CoA ligase [K01897; EC 6.2.1.3]
CDG81_16720: hypothetical protein [K01897; EC 6.2.1.3]
CDG81_03480: catalase [K03781; EC 1.11.1.6]
CDG81_02760: superoxide dismutase [K04564; EC 1.15.1.1]
